Organism: Cryobacterium arcticum PAMC 27867, genome GCF_001679725.1 (Actinomycetota); 1 of 1 orthologous groups of one pathway present.

- Eda, 2-keto-3-deoxy-6-phosphogluconate aldolase (COG0800; EC 4.1.2.14): PA27867_RS15505 (WP_066597851.1, 213 aa)

Pathway or system: Entner-Doudoroff pathway.
